Cell cycle organisation > mitosis and meiosis > meiotic recombination > DNA strand exchange > RPA presynaptic filament assembly factor complex > component RPA1
Dioscorea dumetorum, MapMan bin assignment (PLAZA 5.0)

Identifier: 13.3.5.4.4.1
Parent bin: Cell cycle organisation > mitosis and meiosis > meiotic recombination > DNA strand exchange > RPA presynaptic filament assembly factor complex

Genes assigned to this bin (3):
- DDU059G0085
- DDU550G0659
- DDU565G0273
